Organism: Beta vulgaris
Source: MapMan bin assignment (PLAZA 5.0)

Genes assigned to this bin (1):
- EL10Ac4g09712

MapMan bin: Cell wall organisation > sporopollenin > biosynthesis > transcriptional regulator (MS1)
Identifier: 21.8.1.1
Parent bin: Cell wall organisation > sporopollenin > biosynthesis
